Peptidoglycan biosynthesis in Paucilactobacillus wasatchensis

Class: Cell wall biogenesis. Proteins placed by automatic annotation (unreviewed entries).

Member: D-alanine--D-alanine ligase (EC 6.3.2.4). Genes: ddl (WDC_0155, A0A0D0YYD6)
  2 D-alanine + ATP = D-alanyl-D-alanine + ADP + phosphate + H(+) [RHEA:11224]
Member: UDP-N-acetylmuramate dehydrogenase (EC 1.3.1.98). Genes: murB (WDC_0478, A0A0D1A883)
  UDP-N-acetyl-alpha-D-muramate + NADP(+) = UDP-N-acetyl-3-O-(1-carboxyvinyl)-alpha-D-glucosamine + NADPH + H(+) [RHEA:12248]
Member: glutamate racemase (EC 5.1.1.3). Genes: murI (WDC_1788, A0A0D0YTQ8)
  L-glutamate = D-glutamate [RHEA:12813]
Member: UDP-N-acetylmuramoyl-L-alanine--D-glutamate ligase (EC 6.3.2.9). Genes: murD (WDC_1335, A0A0D0YV07)
  UDP-N-acetyl-alpha-D-muramoyl-L-alanine + D-glutamate + ATP = UDP-N-acetyl-alpha-D-muramoyl-L-alanyl-D-glutamate + ADP + phosphate + H(+) [RHEA:16429]
Member: UDP-N-acetylglucosamine 1-carboxyvinyltransferase (EC 2.5.1.7). Genes: murA (WDC_0232, A0A0D0YY87), murA (WDC_0173, A0A0D1A966)
  phosphoenolpyruvate + UDP-N-acetyl-alpha-D-glucosamine = UDP-N-acetyl-3-O-(1-carboxyvinyl)-alpha-D-glucosamine + phosphate [RHEA:18681]
Member: phospho-N-acetylmuramoyl-pentapeptide-transferase (EC 2.7.8.13). Genes: mraY (WDC_1336, A0A0D1A5G8)
  UDP-N-acetyl-alpha-D-muramoyl-L-alanyl-gamma-D-glutamyl-L-lysyl-D-alanyl-D-alanine + di-trans,octa-cis-undecaprenyl phosphate = Mur2Ac(oyl-L-Ala-gamma-D-Glu-L-Lys-D-Ala-D-Ala)-di-trans,octa-cis-undecaprenyl diphosphate + UMP [RHEA:21920]
Member: undecaprenyldiphospho-muramoylpentapeptide beta-N-acetylglucosaminyltransferase (EC 2.4.1.227). Genes: murG (WDC_1334, A0A0D0Y4A8)
  Mur2Ac(oyl-L-Ala-gamma-D-Glu-L-Lys-D-Ala-D-Ala)-di-trans,octa-cis-undecaprenyl diphosphate + UDP-N-acetyl-alpha-D-glucosamine = beta-D-GlcNAc-(1->4)-Mur2Ac(oyl-L-Ala-gamma-D-Glu-L-Lys-D-Ala-D-Ala)-di-trans,octa-cis-undecaprenyl diphosphate + UDP + H(+) [RHEA:23192]
Member: UDP-N-acetylmuramate--L-alanine ligase (EC 6.3.2.8). Genes: murC (WDC_0274, A0A0D1A8U7)
  UDP-N-acetyl-alpha-D-muramate + L-alanine + ATP = UDP-N-acetyl-alpha-D-muramoyl-L-alanine + ADP + phosphate + H(+) [RHEA:23372]
Member: UDP-N-acetylmuramoyl-L-alanyl-D-glutamate--2,6-diaminopimelate ligase (EC 6.3.2.13). Genes: murE (WDC_1003, A0A0D0YVW9)
  UDP-N-acetyl-alpha-D-muramoyl-L-alanyl-D-glutamate + meso-2,6-diaminopimelate + ATP = UDP-N-acetyl-alpha-D-muramoyl-L-alanyl-gamma-D-glutamyl-meso-2,6-diaminopimelate + ADP + phosphate + H(+) [RHEA:23676]
Member: UDP-N-acetylmuramoyl-tripeptide--D-alanyl-D-alanine ligase (EC 6.3.2.10). Genes: murF (WDC_0240, A0A0D1A923)
  D-alanyl-D-alanine + UDP-N-acetyl-alpha-D-muramoyl-L-alanyl-gamma-D-glutamyl-meso-2,6-diaminopimelate + ATP = UDP-N-acetyl-alpha-D-muramoyl-L-alanyl-gamma-D-glutamyl-meso-2,6-diaminopimeloyl-D-alanyl-D-alanine + ADP + phosphate + H(+) [RHEA:28374]
  UDP-N-acetyl-alpha-D-muramoyl-L-alanyl-gamma-D-glutamyl-L-lysine + D-alanyl-D-alanine + ATP = UDP-N-acetyl-alpha-D-muramoyl-L-alanyl-gamma-D-glutamyl-L-lysyl-D-alanyl-D-alanine + ADP + phosphate + H(+) [RHEA:16085]
Member: lipid II isoglutaminyl synthase (glutamine-hydrolyzing) (EC 6.3.5.13); glutaminase (EC 3.5.1.2). Genes: gatD (WDC_0194, A0A0D0Y7M1)
  beta-D-GlcNAc-(1->4)-Mur2Ac(oyl-L-Ala-gamma-D-Glu-L-Lys-D-Ala-D-Ala)-di-trans,octa-cis-undecaprenyl diphosphate + L-glutamine + ATP + H2O = beta-D-GlcNAc-(1->4)-Mur2Ac(oyl-L-Ala-D-isoglutaminyl-L-Lys-D-Ala-D-Ala)-di-trans,octa-cis-undecaprenyl diphosphate + L-glutamate + ADP + phosphate + H(+) [RHEA:57928]
  L-glutamine + H2O = L-glutamate + NH4(+) [RHEA:15889]
Member: lipid II isoglutaminyl synthase (glutamine-hydrolyzing) (EC 6.3.5.13). Genes: murT (WDC_0193, A0A0D1A980)
  beta-D-GlcNAc-(1->4)-Mur2Ac(oyl-L-Ala-gamma-D-Glu-L-Lys-D-Ala-D-Ala)-di-trans,octa-cis-undecaprenyl diphosphate + L-glutamine + ATP + H2O = beta-D-GlcNAc-(1->4)-Mur2Ac(oyl-L-Ala-D-isoglutaminyl-L-Lys-D-Ala-D-Ala)-di-trans,octa-cis-undecaprenyl diphosphate + L-glutamate + ADP + phosphate + H(+) [RHEA:57928]
  beta-D-GlcNAc-(1->4)-Mur2Ac(oyl-L-Ala-gamma-D-Glu-L-Lys-D-Ala-D-Ala)-di-trans,octa-cis-undecaprenyl diphosphate + ATP = beta-D-GlcNAc-(1->4)-Mur2Ac(oyl-L-Ala-gamma-D-O-P-Glu-L-Lys-D-Ala-D-Ala)-di-trans,octa-cis-undecaprenyl diphosphate + ADP [RHEA:59488]
  beta-D-GlcNAc-(1->4)-Mur2Ac(oyl-L-Ala-gamma-D-O-P-Glu-L-Lys-D-Ala-D-Ala)-di-trans,octa-cis-undecaprenyl diphosphate + NH4(+) = beta-D-GlcNAc-(1->4)-Mur2Ac(oyl-L-Ala-D-isoglutaminyl-L-Lys-D-Ala-D-Ala)-di-trans,octa-cis-undecaprenyl diphosphate + phosphate + H(+) [RHEA:57932]
Other members. Genes: WDC_1544 (A0A0D0Y3N5), dac (WDC_0070, A0A0D0Y7U4), WDC_1235 (A0A0D0YV56)
